# Protein biosynthesis > ribosome biogenesis > large ribosomal subunit (LSU) > LSU processome > pre-60S ribosomal subunit nuclear assembly > assembly factor (NLE)

Organism: Vaccinium macrocarpon
Source: MapMan bin assignment (PLAZA 5.0)

Genes assigned to this bin (1):
- vmacro13693

Identifier: 17.1.2.2.1.12
Parent bin: Protein biosynthesis > ribosome biogenesis > large ribosomal subunit (LSU) > LSU processome > pre-60S ribosomal subunit nuclear assembly
